# Cyanoamino acid metabolism - Chimaeribacter arupi
KEGG pathway caru00460
Organism: Chimaeribacter arupi (Prokaryotes > Bacteria > Enterobacteria > Chimaeribacter)
Projected from a reference pathway through KEGG orthologs, so not all of it need apply to this organism.
Class: Metabolism > Metabolism of other amino acids

## Reactions
L-Asparagine => L-Aspartate. L-Asparagine + H2O <=> L-Aspartate + Ammonia (R00485, EC 3.5.1.1). Catalysed by L-asparaginase: ansA (P0E69_09930).
Dhurrin => (S)-4-Hydroxymandelonitrile. Dhurrin + H2O <=> (S)-4-Hydroxymandelonitrile + beta-D-Glucose (R10035, EC 3.2.1.21). Catalysed by beta-glucosidase: bglX (P0E69_02865), P0E69_20665.
Glycine <=> L-Serine. 5,10-Methylenetetrahydrofolate + Glycine + H2O <=> Tetrahydrofolate + L-Serine (R00945, EC 2.1.2.1). Catalysed by glycine hydroxymethyltransferase: P0E69_04925.
Prunasin => Mandelonitrile. Prunasin + H2O <=> Mandelonitrile + D-Glucose (R02558, EC 3.2.1.21). Catalysed by beta-glucosidase: bglX, P0E69_20665.
Amygdalin => Prunasin. Prunasin + D-Glucose <=> Amygdalin + H2O (R02985, EC 3.2.1.21). Catalysed by beta-glucosidase: bglX, P0E69_20665.
Lotaustralin => (2R)-2-Hydroxy-2-methylbutanenitrile. Lotaustralin + H2O <=> (2R)-2-Hydroxy-2-methylbutanenitrile + beta-D-Glucose (R10039, EC 3.2.1.21). Catalysed by beta-glucosidase: bglX, P0E69_20665.
Linamarin => Acetone cyanohydrin. Linamarin + H2O <=> Acetone cyanohydrin + beta-D-Glucose (R10040, EC 3.2.1.21). Catalysed by beta-glucosidase: bglX, P0E69_20665.
